Organism: Beta vulgaris
Source: MapMan bin assignment (PLAZA 5.0)

Genes assigned to this bin (1):
- EL10Ac5g11406

MapMan bin: Amino acid metabolism > biosynthesis > pyruvate family > pyruvate-derived amino acids > acetolactate synthase complex > catalytic subunit
Identifier: 4.1.3.2.1.1
Parent bin: Amino acid metabolism > biosynthesis > pyruvate family > pyruvate-derived amino acids > acetolactate synthase complex
